AGORA2 Lactobacillus iners ATCC 55195: genome-scale metabolic model of Lactobacillus iners ATCC 55195 (version 2.01)
AGORA2 reconstructs the metabolism of human-associated microbes: drafts from KBase/ModelSEED refined with the DEMETER pipeline (Heinken et al. 2023, PMID 36658342).

The model has 950 reactions, 1003 metabolites and 551 genes. Metabolites by compartment: cytoplasm 866, extracellular 137.
Reactions are grouped by the subsystem they have in other AGORA2 strains.

Subsystems (reactions, genes):
- Exchange/demand reaction: 148, 121
- Transport, extracellular: 119, 71
- Glycerophospholipid metabolism: 111, 31
- Cell wall biosynthesis: 58, 32
- Nucleotide interconversion: 54, 39
- Fatty acid synthesis: 49, 0
- Folate metabolism: 21, 19
- Glycolysis/gluconeogenesis: 20, 31
- O-glycan degradation: 19, 1
- Peptide metabolism: 18, 2
- Xenobiotics metabolism: 17, 13
- Pentose phosphate pathway: 14, 23
- Fructose and mannose metabolism: 13, 16
- Starch and sucrose metabolism: 13, 10
- Aminosugar metabolism: 12, 15
- Ubiquinone and other terpenoid-quinone biosynthesis: 12, 0
- Flavonoid, isoflavonoid, and polyphenol metabolism: 12, 12
- Miscellaneous: 11, 11
- Pyrimidine synthesis: 11, 18
- NAD metabolism: 10, 9
- Fatty acid oxidation: 9, 5
- Pyruvate metabolism: 9, 16
- Galactose metabolism: 9, 9
- CoA synthesis: 8, 6
- Respiration: 8, 10
- Vitamin B12 metabolism: 7, 1
- Alanine and aspartate metabolism: 7, 6
- Pentose and glucuronate interconversions: 7, 10
- Pyrimidine catabolism: 7, 8
- Arginine and proline metabolism: 6, 5
- Purine catabolism: 6, 10
- Vitamin B2 metabolism: 6, 10
- Squalene and cholesterol synthesis: 6, 11
- Propanoate metabolism: 5, 12
- Valine, leucine, and isoleucine metabolism: 5, 2
- Thiamine metabolism: 5, 11
- Nucleotide salvage pathway: 4, 7
- Methionine and cysteine metabolism: 4, 9
- Citric acid cycle: 4, 2
- Glutamate metabolism: 4, 4
- Terpenoid backbone biosynthesis: 4, 1
- Vitamin A metabolism: 4, 4
- Vitamin B6 metabolism: 4, 3
- Tyrosine metabolism: 3, 3
- Purine synthesis: 3, 3
- Nucleotide sugar metabolism: 3, 6
- Plant polysaccharide degradation: 3, 4
- Bile acid metabolism: 3, 3
- Phenylalanine metabolism: 3, 2
- Cholesterol metabolism: 3, 2
- Sulfur metabolism: 3, 8
- Zeatin biosynthesis: 2, 2
- Glutathione metabolism: 2, 3
- N-glycan degradation: 2, 1
- Biotin metabolism: 2, 1
- Atrazine degradation: 2, 2
- C5-branched dibasic acid metabolism: 2, 3
- Beta-alanine metabolism: 2, 5
- Glycine, serine, alanine, and threonine metabolism: 2, 1
- Drug metabolism: 2, 2
- Glyoxylate and dicarboxylate metabolism: 2, 4
- Histone phosphorylation: 2, 6
- Unassigned: 2, 5
- Others: 2, 4
- Aminobenzoate degradation: 1, 1
- Tryptophan metabolism: 1, 2
- Heme synthesis: 1, 1
- Urea cycle: 1, 0
- tRNA Charging: 1, 1
- Tetrahydrobiopterin metabolism: 1, 1
- Sphingolipid metabolism: 1, 1
- Inositol phosphate metabolism: 1, 1
- Biosynthesis of siderophore group nonribosomal peptides: 1, 1
- Lipopolysaccharide biosynthesis: 1, 2
- Ascorbate and aldarate metabolism: 1, 1
- Primary amine metabolism: 1, 1
- Histidine metabolism: 1, 1
- Cyanoamino acid metabolism: 1, 2
- Oxidative phosphorylation: 1, 2
- Selenoamino acid metabolism: 1, 1
- ROS detoxification: 1, 1
- CoA catabolism: 1, 1
- Bile acid synthesis: 1, 1
- Reactions with no subsystem: 1, 0